Pathway: Amino sugar and nucleotide sugar metabolism - Arcanobacterium pinnipediorum
KEGG pathway apii00520
Organism: Arcanobacterium pinnipediorum (Prokaryotes > Bacteria > Actinomycetota > Arcanobacterium)
Projected from a reference pathway through KEGG orthologs, so not all of it need apply to this organism.
Class: Metabolism > Glycan biosynthesis and metabolism

## UDP-Gal biosynthesis, Gal => UDP-Gal (module M00554, complete in this genome)
Step 1: alpha-D-Galactose => alpha-D-Galactose 1-phosphate. ATP + alpha-D-Galactose <=> ADP + alpha-D-Galactose 1-phosphate (R01092, EC 2.7.1.6). Catalysed by galactokinase: galK (NG665_05845).
Step 2: alpha-D-Galactose 1-phosphate <=> UDP-alpha-D-galactose. UDP-glucose + alpha-D-Galactose 1-phosphate <=> D-Glucose 1-phosphate + UDP-alpha-D-galactose (R00955, EC 2.7.7.12). Catalysed by UDPglucose--hexose-1-phosphate uridylyltransferase: NG665_08260.

## UDP-MurNAc biosynthesis, Fru-6P => UDP-MurNAc (module M00995, partly present)
Step 1: D-Fructose 6-phosphate => D-Glucosamine 6-phosphate. Reaction R00768. No gene is listed for this step.
Step 2: D-Glucosamine 6-phosphate <=> alpha-D-Glucosamine 1-phosphate. alpha-D-Glucosamine 1-phosphate <=> D-Glucosamine 6-phosphate (R02060, EC 5.4.2.10). Catalysed by phosphoglucosamine mutase: glmM (NG665_06630).
Step 3: alpha-D-Glucosamine 1-phosphate => N-Acetyl-alpha-D-glucosamine 1-phosphate. Acetyl-CoA + alpha-D-Glucosamine 1-phosphate <=> CoA + N-Acetyl-alpha-D-glucosamine 1-phosphate (R05332, EC 2.3.1.157). Catalysed by bifunctional UDP-N-acetylglucosamine pyrophosphorylase / glucosamine-1-phosphate N-acetyltransferase: NG665_07475.
Step 4: N-Acetyl-alpha-D-glucosamine 1-phosphate => UDP-N-acetyl-alpha-D-glucosamine. UTP + N-Acetyl-alpha-D-glucosamine 1-phosphate <=> Diphosphate + UDP-N-acetyl-alpha-D-glucosamine (R00416, EC 2.7.7.23). Catalysed by bifunctional UDP-N-acetylglucosamine pyrophosphorylase / glucosamine-1-phosphate N-acetyltransferase: NG665_07475.
Step 5: UDP-N-acetyl-alpha-D-glucosamine => UDP-N-acetyl-3-(1-carboxyvinyl)-D-glucosamine. Phosphoenolpyruvate + UDP-N-acetyl-alpha-D-glucosamine <=> UDP-N-acetyl-3-(1-carboxyvinyl)-D-glucosamine + Orthophosphate (R00660, EC 2.5.1.7). Catalysed by UDP-N-acetylglucosamine 1-carboxyvinyltransferase: murA (NG665_05495).
Step 6: UDP-N-acetyl-3-(1-carboxyvinyl)-D-glucosamine => UDP-N-acetylmuramate. UDP-N-acetylmuramate + NAD+ <=> UDP-N-acetyl-3-(1-carboxyvinyl)-D-glucosamine + NADH + H+ (R03191, EC 1.3.1.98). Catalysed by UDP-N-acetylmuramate dehydrogenase: NG665_06910. Alternatively: UDP-N-acetylmuramate + NADP+ <=> UDP-N-acetyl-3-(1-carboxyvinyl)-D-glucosamine + NADPH + H+ (R03192, EC 1.3.1.98). Catalysed by UDP-N-acetylmuramate dehydrogenase: NG665_06910.

## UDP-Glc biosynthesis, Glc => UDP-Glc (module M00549, partly present)
Step 1: alpha-D-Glucose => alpha-D-Glucose 6-phosphate. ATP + alpha-D-Glucose <=> ADP + alpha-D-Glucose 6-phosphate (R01786, EC 2.7.1.2). Catalysed by glucokinase: NG665_00155, NG665_01425. Alternatively: Polyphosphate + alpha-D-Glucose <=> Polyphosphate + alpha-D-Glucose 6-phosphate (R02189, EC 2.7.1.63). Catalysed by polyphosphate glucokinase: NG665_03690, NG665_06650.
Step 2: alpha-D-Glucose 6-phosphate <=> D-Glucose 1-phosphate. D-Glucose 1-phosphate <=> alpha-D-Glucose 6-phosphate (R00959, EC 5.4.2.2). Catalysed by phosphoglucomutase: pgm (NG665_00530).
Step 3: D-Glucose 1-phosphate <=> UDP-glucose. Reaction R00289. No gene is listed for this step.

## GDP-Man biosynthesis, Fru-6P => GDP-Man (module M01000, partly present)
Step 1: D-Fructose 6-phosphate <=> D-Mannose 6-phosphate. D-Mannose 6-phosphate <=> D-Fructose 6-phosphate (R00772, EC 5.3.1.8). Catalysed by mannose-6-phosphate isomerase: manA (NG665_07675).
Step 2: D-Mannose 6-phosphate <=> D-Mannose 1-phosphate (R01818, EC 5.4.2.8). Catalysed by phosphomannomutase: NG665_06160.
Step 3: D-Mannose 1-phosphate <=> GDP-mannose. Reaction R00885. No gene is listed for this step.

## Further reactions
UDP-glucose <=> UDP-alpha-D-galactose (R00291, EC 5.1.3.2). Catalysed by UDP-glucose 4-epimerase: galE (NG665_08255).
D-Glucosamine 6-phosphate => D-Fructose 6-phosphate. D-Glucosamine 6-phosphate + H2O <=> D-Fructose 6-phosphate + Ammonia (R00765, EC 3.5.99.6). Catalysed by glucosamine-6-phosphate deaminase: NG665_01435.
N-Acetyl-D-mannosamine 6-phosphate <=> N-Acetyl-D-glucosamine 6-phosphate. N-Acetyl-D-glucosamine 6-phosphate <=> N-Acetyl-D-mannosamine 6-phosphate (R02087, EC 5.1.3.9). Catalysed by N-acylglucosamine-6-phosphate 2-epimerase: NG665_01430.
N-Acetyl-D-glucosamine 6-phosphate => D-Glucosamine 6-phosphate. N-Acetyl-D-glucosamine 6-phosphate + H2O <=> D-Glucosamine 6-phosphate + Acetate (R02059, EC 3.5.1.25). Catalysed by N-acetylglucosamine-6-phosphate deacetylase: NG665_01440.
N-Acetyl-D-glucosamine => N-Acetyl-D-glucosamine 6-phosphate. Protein N(pi)-phospho-L-histidine + N-Acetyl-D-glucosamine <=> Protein histidine + N-Acetyl-D-glucosamine 6-phosphate (R05199, EC 2.7.1.193). Catalysed by sugar PTS system EIIA component: NG665_07520; N-acetylglucosamine PTS system EIICBA or EIICB component: nagE (NG665_07525).
N-Acetylmuramate => N-Acetylmuramic acid 6-phosphate. N-Acetylmuramate + Protein N(pi)-phospho-L-histidine <=> N-Acetylmuramic acid 6-phosphate + Protein histidine (R08559, EC 2.7.1.192). Catalysed by sugar PTS system EIIA component: NG665_07520.
alpha-D-Glucose 6-phosphate <=> beta-D-Fructose 6-phosphate (R02740, EC 5.3.1.9). Catalysed by glucose-6-phosphate isomerase: pgi (NG665_06265).
alpha-D-Glucose 6-phosphate <=> D-Fructose 6-phosphate (R13199, EC 5.3.1.9). Catalysed by glucose-6-phosphate isomerase: pgi.
D-Glucose 1-phosphate <=> ADP-glucose. ATP + D-Glucose 1-phosphate <=> Diphosphate + ADP-glucose (R00948, EC 2.7.7.27). Catalysed by glucose-1-phosphate adenylyltransferase: glgC (NG665_04665).
D-Glucose 1-phosphate => dTDP-glucose. dTTP + D-Glucose 1-phosphate <=> Diphosphate + dTDP-glucose (R02328, EC 2.7.7.24). Catalysed by glucose-1-phosphate thymidylyltransferase: rfbA (NG665_00295).
D-Fructose => D-Fructose 6-phosphate. ATP + D-Fructose <=> ADP + D-Fructose 6-phosphate (R00760, EC 2.7.1.4). Catalysed by fructokinase: NG665_00110, NG665_07380.
D-Glucose => alpha-D-Glucose 6-phosphate. Protein N(pi)-phospho-L-histidine + D-Glucose <=> Protein histidine + alpha-D-Glucose 6-phosphate (R02738, EC 2.7.1.199). Catalysed by sugar PTS system EIIA component: NG665_07520.

## Modules complete in this genome
UDP-Gal biosynthesis, Gal => UDP-Gal (M00554)
